Siroheme biosynthesis in Antarctobacter albus

Class: Porphyrin-containing compound metabolism. Proteins placed by automatic annotation (unreviewed entries).

Sub-pathway: sirohydrochlorin from precorrin-2
Step 1 of 1: precorrin-2 dehydrogenase (EC 1.3.1.76). Genes: OA50_00627 (A0A0B3S3D4), OA50_04424 (A0A0B3SKI4)
  precorrin-2 + NAD(+) = sirohydrochlorin + NADH + 2 H(+) [RHEA:15613]

Not placed at a step:
Other members. Genes: OA50_05224 (A0A0B3RTX7)
